Organism: Schizosaccharomyces pombe

Inferred computationally, by protein orthology, from the curated human pathway; names of forms and residue numbers follow that pathway's proteins.

Steps:

1. ICMT:Zn2+ transfers CH3 from AdoMet to isoprenylated proteins
S-FARN-Cys + SAM → SAH + S-FARN-CME
Compartment: cytosol
Catalyst: ICMT:Zn2+ [endoplasmic reticulum membrane], protein C-terminal S-isoprenylcysteine carboxyl O-methyltransferase activity (EC 2.1.1.100)
Where:
  S-FARN-Cys = S-[(2E,6E)-farnesyl]-L-cysteine residue
  SAM = S-adenosyl-L-methionine zwitterion
  SAH = S-adenosyl-L-homocysteine zwitterion
  S-FARN-CME = S-[(2E,6E)-farnesyl]-L-cysteine methyl ester
  ICMT:Zn2+ = complex of Zn2+, ICMT (mam4)
Evidence (PubMed): 24971579, 22195972, 19158273, 25059662

Genes (sub-pathways included) (16): SPBC1271.04c, dph1, dph2, dph3, dph5, eft201, jmj1, lia1, mam4, mug71, ofd1, rps23, rps2302, sup45, tif51a, tif51b

Pathway: Gamma carboxylation, hypusinylation, hydroxylation, and arylsulfatase activation
Reactome R-SPO-163841; GO: post-translational protein modification (GO:0043687)

Part of: Post-translational protein modification
Sub-pathways:
- Protein hydroxylation
- Synthesis of diphthamide-EEF2
- Hypusinylation